Gut microbiome atlas model msp_0309: Pantothenate and CoA biosynthesis
Organism: unclassified Blautia (metagenomic species pangenome msp_0309)
11 reactions.
The model file names no subsystems; reactions are grouped by the subsystem or pathway that their identifiers have in BiGG, VMH, KEGG or MetaCyc, so a group may be only a fragment of its pathway.

reaction | equation | compartment | EC | gene rule | PMID
2-Acetolactate pyruvate-lyase (carboxylating) | 2 Pyruvate + H+ => CO2 + ALCTT | cytosol | 2.2.1.6, 4.1.3.18 | - | -
2,3-Dihydroxy-3-methylbutanoate:NADP+ oxidoreductase (isomerizing) | NADPH + H+ + ALCTT => NADP + 2,3-Dihydroxy-isovalerate | cytosol | 1.1.1.86 | - | -
2,3-Dihydroxy-3-methylbutanoate hydro-lyase | 2,3-Dihydroxy-isovalerate => H2O + 3-Methyl-2-oxobutanoate | cytosol | 4.2.1.9 | - | -
(R)-Pantoate:NADP+ 2-oxidoreductase | NADPH + H+ + 2-Dehydropantoate => NADP + Pantoate | cytosol | 1.1.1.169 | - | -
ATP:pantothenate 4'-phosphotransferase | ATP + Pantetheine => ADP + Phosphopantetheine | cytosol | 2.7.1.33, 2.7.1.34 | - | -
ATP:pantetheine-4'-phosphate adenylyltransferase | ATP + Phosphopantetheine <=> PPi + Dephospho-CoA | cytosol | 2.7.7.3 | - | -
ATP:dephospho-CoA 3'-phosphotransferase | ATP + Dephospho-CoA => ADP + CoA | cytosol | 2.7.1.24 | - | -
ATP:pantothenate 4'-phosphotransferase | ATP + N-Pantothenoylcysteine <=> ADP + (R)-4'-Phosphopantothenoyl-L-cysteine | cytosol | 2.7.1.33 | - | -
N-[(R)-4'-Phosphopantothenoyl]-L-cysteine carboxy-lyase | H+ + (R)-4'-Phosphopantothenoyl-L-cysteine => CO2 + Phosphopantetheine | cytosol | 4.1.1.36 | - | -
CoA:apo-[acyl-carrier-protein] pantetheinephosphotransferase | CoA + apo-ACP => Adenosine 3-5-bisphosphate + ACP | cytosol | 2.7.8.7 | - | -
ATP:pantothenate 4'-phosphotransferase | ATP + PAN => ADP + 4-phosphopantothenate | cytosol | 2.7.1.33 | - | -